A KEGG organism pathway
Organism: Roseitalea porphyridii (Prokaryotes > Bacteria > Alphaproteobacteria > Roseitalea)
The steps and any description are KEGG's general ones. This genome's genes are matched to them by orthology.

## Genes
  E0E05_02690: type III PLP-dependent enzyme [K01581; EC 4.1.1.17]
  petA (E0E05_15490): ubiquinol-cytochrome c reductase iron-sulfur subunit [K00411; EC 7.1.1.8]
  petA (E0E05_13810): ubiquinol-cytochrome c reductase iron-sulfur subunit [K00411; EC 7.1.1.8]

The pathway described above: Efferocytosis - Roseitalea porphyridii
KEGG pathway rpod04148
Class: Cellular Processes > Transport and catabolism
